One subsystem of Gut microbiome atlas model msp_1076, a genome-scale metabolic model of unclassified Bilophila (metagenomic species pangenome msp_1076): 3 reactions.
The model file names no subsystems; reactions are grouped by the subsystem or pathway that their identifiers have in BiGG, VMH, KEGG or MetaCyc, so a group may be only a fragment of its pathway.

1. myo-Inositol 1-phosphate phosphahydrolase, EC 3.1.3.25
   H2O + Inositol 1-phosphate => Phosphate + H+ + L-Inositol  (cytosol)

2. myo-Inositol 4-phosphate phosphahydrolase, EC 3.1.3.25
   H2O + Inositol 4-phosphate => Phosphate + H+ + L-Inositol  (cytosol)

3. myo-Inositol-hexakisphosphate 6-phosphohydrolase, EC 3.1.3.26, 3.1.3.62
   H2O + Phytate => Phosphate + H+ + Inositol 1,2,3,5,6-pentakisphosphate  (cytosol)

Subsystem: Inositol phosphate metabolism